Organism: Rattus norvegicus

Ligands in cell-cell communication lists:
Ccl11 (Eotaxin): listed by ConnectomeDB2025; inferred from the human pair; PMID 11264152, 12554737, 15207250
Ccl12: listed by ConnectomeDB2025; inferred from the human pair; PMID 10529171, 10770925, 12554737, 15207250, 9287323, 16543609
Ccl24: listed by ConnectomeDB2025; inferred from the human pair; PMID 15207250
Ccl26: listed by ConnectomeDB2025; inferred from the human pair; PMID 15207250
Ccl7 (C-C motif chemokine 7): listed by ConnectomeDB2025; inferred from the human pair; PMID 12554737, 8530354
Cytl1: listed by ConnectomeDB2025; inferred from the human pair; PMID 27084102
Defb14 (Beta-defensin 14): listed by ConnectomeDB2025; inferred from the human pair; PMID 20483750
Defb15 (Beta-defensin 15): listed by ConnectomeDB2025; inferred from the human pair; PMID 23938203
Defb34: listed by ConnectomeDB2025; inferred from the human pair; PMID 23938203
Defb4 (Beta-defensin 4): listed by ConnectomeDB2025; inferred from the human pair; PMID 20483750
Defb5 (Beta-defensin 5): listed by ConnectomeDB2025; inferred from the human pair; PMID 20483750
Msmp: listed by ConnectomeDB2025; inferred from the human pair; PMID 28698550

Receptor: Ccr2
Protein name: C-C chemokine receptor type 2